MapMan bin: Phytohormone action > brassinosteroid > biosynthesis > 6-deoxocastasterone 6-oxidase (BR6OX)
Species: Malus domestica
Database: MapMan bin assignment (PLAZA 5.0)
Identifier: 11.3.1.5
Parent bin: Phytohormone action > brassinosteroid > biosynthesis

Genes assigned to this bin (2):
- MD09G1073300
- MD17G1064800
